MapMan bin: Cellular respiration > tricarboxylic acid cycle > succinate dehydrogenase complex > components > iron-sulphur component SDH2
Species: Arabidopsis thaliana
Database: MapMan bin assignment (PLAZA 5.0)
Identifier: 2.3.6.1.2
Parent bin: Cellular respiration > tricarboxylic acid cycle > succinate dehydrogenase complex > components

Genes assigned to this bin (3):
- SDH2-3 (succinate dehydrogenase 2-3)
- SDH2-1 (succinate dehydrogenase 2-1)
- SDH2-2 (succinate dehydrogenase 2-2)
